Methylglyoxal Metabolism in Xanthomonas citri pv vignicola CFBP7111
Subsystem of EMBL GEMs Xanthomonas citri pv vignicola CFBP7111, a genome-scale metabolic model of Xanthomonas citri pv vignicola CFBP7111. It holds 4 reactions and 9 genes.
The model file names no subsystems; reactions are grouped by the subsystem or pathway that their identifiers have in BiGG, VMH, KEGG or MetaCyc, so a group may be only a fragment of its pathway.

reaction | equation | compartment | EC | gene rule | PMID
MGSA: Methylglyoxal synthase | Dihydroxyacetone phosphate -> Methylglyoxal + Phosphate | cytosol | 4.2.3.3 | WP_007974889.1 (can also be spontaneous) | -
ALR2: Aldose reductase (methylglyoxal) | H+ + Methylglyoxal + NADPH -> Acetol + NADP+ | cytosol | 1.1.1.- | WP_040963933.1 or WP_089111893.1 or WP_089113608.1 | -
LGTHL: Lactoylglutathione lyase | Reduced glutathione + Methylglyoxal -> (R)-S-Lactoylglutathione | cytosol | 4.4.1.5 | WP_089111640.1 or WP_089112769.1 or WP_089112878.1 | -
GLYOX: Hydroxyacylglutathione hydrolase | H2O + (R)-S-Lactoylglutathione -> Reduced glutathione + H+ + D-Lactate | cytosol | 3.1.2.6 | WP_022558591.1 or WP_089112927.1 | -

Genes: WP_040963933.1, WP_089111893.1, WP_089113608.1, WP_022558591.1, WP_089112927.1, WP_089111640.1, WP_089112769.1, WP_089112878.1, WP_007974889.1